LPS lipid A biosynthesis in Phormidium tenue NIES-30

Class: Bacterial outer membrane biogenesis. Proteins placed by automatic annotation (unreviewed entries).

Member: UDP-N-acetylglucosamine diphosphorylase (EC 2.7.7.23); glucosamine-1-phosphate N-acetyltransferase (EC 2.3.1.157). Genes: glmU (NIES30_00390, A0A1U7JA12)
  N-acetyl-alpha-D-glucosamine 1-phosphate + UTP + H(+) = UDP-N-acetyl-alpha-D-glucosamine + diphosphate [RHEA:13509]
  alpha-D-glucosamine 1-phosphate + acetyl-CoA = N-acetyl-alpha-D-glucosamine 1-phosphate + CoA + H(+) [RHEA:13725]
Member: UDP-3-O-(3-hydroxymyristoyl)glucosamine N-acyltransferase (EC 2.3.1.191). Genes: lpxD (NIES30_02280, A0A1U7JB78)
  a UDP-3-O-[(3R)-3-hydroxyacyl]-alpha-D-glucosamine + a (3R)-hydroxyacyl-[ACP] = a UDP-2-N,3-O-bis[(3R)-3-hydroxyacyl]-alpha-D-glucosamine + holo-[ACP] + H(+) [RHEA:53836]
